Galactose metabolism - Solanum lycopersicum (tomato)
KEGG pathway sly00052
Organism: Solanum lycopersicum (tomato) (Eukaryotes > Plants > Eudicots > Nightshade family)
Projected from a reference pathway through KEGG orthologs, so not all of it need apply to this organism.
Class: Metabolism > Carbohydrate metabolism

Galactose degradation, Leloir pathway, galactose => alpha-D-glucose-1P (module M00632, partly present):
1) D-Galactose <=> alpha-D-Galactose (R10619, EC 5.1.3.3). Catalysed by aldose 1-epimerase: 101249166, 101253766, 101255751, 101256341, 101257126, 109119603.
2) alpha-D-Galactose => alpha-D-Galactose 1-phosphate. Reaction R01092. No gene is listed for this step.
3) alpha-D-Galactose 1-phosphate + UDP-glucose <=> UDP-alpha-D-galactose + D-Glucose 1-phosphate. UDP-glucose + alpha-D-Galactose 1-phosphate <=> D-Glucose 1-phosphate + UDP-alpha-D-galactose (R00955, EC 2.7.7.12). Catalysed by UDPglucose--hexose-1-phosphate uridylyltransferase: 101247969.
4) UDP-alpha-D-galactose <=> UDP-glucose. UDP-glucose <=> UDP-alpha-D-galactose (R00291, EC 5.1.3.2). Catalysed by UDP-glucose 4-epimerase: 101248179, 101254509, 101266745.

Further reactions:
  D-Tagatose 6-phosphate <=> D-Tagatose 1,6-bisphosphate. D-Tagatose 6-phosphate + ATP <=> D-Tagatose 1,6-bisphosphate + ADP (R03236, EC 2.7.1.11). Catalysed by 6-phosphofructokinase 1: 101245480, 101245938, 101253771, 101259840, 101266704, 101268121, 101268243, 101268752.
  D-Tagatose 6-phosphate <=> D-Tagatose 1,6-bisphosphate. CTP + D-Tagatose 6-phosphate <=> CDP + D-Tagatose 1,6-bisphosphate (R03237, EC 2.7.1.11). Catalysed by 6-phosphofructokinase 1: 101245480, 101245938, 101253771, 101259840, 101266704, 101268121, 101268243, 101268752.
  D-Tagatose 6-phosphate <=> D-Tagatose 1,6-bisphosphate. UTP + D-Tagatose 6-phosphate <=> UDP + D-Tagatose 1,6-bisphosphate (R03238, EC 2.7.1.11). Catalysed by 6-phosphofructokinase 1: 101245480, 101245938, 101253771, 101259840, 101266704, 101268121, 101268243, 101268752.
  D-Tagatose 6-phosphate <=> D-Tagatose 1,6-bisphosphate. ITP + D-Tagatose 6-phosphate <=> IDP + D-Tagatose 1,6-bisphosphate (R03239, EC 2.7.1.11). Catalysed by 6-phosphofructokinase 1: 101245480, 101245938, 101253771, 101259840, 101266704, 101268121, 101268243, 101268752.
  alpha-D-Galactose 1-phosphate <=> UDP-alpha-D-galactose. UTP + alpha-D-Galactose 1-phosphate <=> Diphosphate + UDP-alpha-D-galactose (R00502, EC 2.7.7.64). Catalysed by UDP-sugar pyrophosphorylase: 101247010.
  Lactose => alpha-D-Glucose + D-Galactose. Lactose + H2O <=> alpha-D-Glucose + D-Galactose (R01678, EC 3.2.1.23). Catalysed by beta-galactosidase: 101256611; beta-galactosidase: 101259643.
  alpha-D-Glucose <=> alpha-D-Glucose 6-phosphate. ATP + alpha-D-Glucose <=> ADP + alpha-D-Glucose 6-phosphate (R01786, EC 2.7.1.1). Catalysed by hexokinase: 101249034, 101256649, Hxk2 (543638), hxk1 (543779), HXK3 (778210), HXK4 (778211).
  Galactan => D-Galactose. Galactan + H2O <=> D-Galactose + Galactan (R01105, EC 3.2.1.23). Catalysed by beta-galactosidase: 101256611.
  UDP-alpha-D-galactose => alpha-D-Galactosyl-(1->3)-1D-myo-inositol. UDP-alpha-D-galactose + myo-Inositol <=> UDP + alpha-D-Galactosyl-(1->3)-1D-myo-inositol (R01192, EC 2.4.1.123). Catalysed by inositol 3-alpha-galactosyltransferase: GolS2 (100316891), 101244339, 101261450, GolS-1 (544174).
  alpha-D-Galactosyl-(1->3)-1D-myo-inositol <=> D-Galactose + myo-Inositol. alpha-D-Galactosyl-(1->3)-1D-myo-inositol + H2O <=> myo-Inositol + D-Galactose (R01194, EC 3.2.1.22). Catalysed by alpha-galactosidase: 101249542, 101257269, AGAL (778277).
  Sucrose + alpha-D-Galactosyl-(1->3)-1D-myo-inositol => Raffinose. alpha-D-Galactosyl-(1->3)-1D-myo-inositol + Sucrose <=> myo-Inositol + Raffinose (R02411, EC 2.4.1.82). Catalysed by raffinose synthase: 101254878, 101257623, 101262300, 101266532, SIP (544236).
  Raffinose => Sucrose. Raffinose + H2O <=> D-Galactose + Sucrose (R01103, EC 3.2.1.22). Catalysed by alpha-galactosidase: 101249542, 101257269, AGAL.
  Sucrose => D-Glucose + D-Fructose. Sucrose + H2O <=> D-Fructose + D-Glucose (R00801, EC 3.2.1.20, 3.2.1.26). Catalysed by alpha-glucosidase: 101254891, 101264994; beta-fructofuranosidase: 101251238, 101258714, 101259900, 101264195, 101268695, Wiv-1 (543502), LIN7 (543713), AI (543992), LIN8 (544175), lin5 (544241), lin9 (778304).
  Raffinose => Melibiose. Raffinose + H2O <=> Melibiose + D-Fructose (R02410, EC 3.2.1.26). Catalysed by beta-fructofuranosidase: 101251238, 101258714, 101259900, 101264195, 101268695, Wiv-1, LIN7, AI, LIN8, lin5, lin9.
  Melibiose => D-Galactose + D-Glucose. Melibiose + H2O <=> D-Galactose + D-Glucose (R01101, EC 3.2.1.22). Catalysed by alpha-galactosidase: 101249542, 101257269, AGAL.
  Raffinose => Stachyose. alpha-D-Galactosyl-(1->3)-1D-myo-inositol + Raffinose <=> myo-Inositol + Stachyose (R03418, EC 2.4.1.67). Catalysed by stachyose synthetase: 101263843.
  Stachyose => D-Galactose + Raffinose. Stachyose + H2O <=> Raffinose + D-Galactose (R03634, EC 3.2.1.22). Catalysed by alpha-galactosidase: 101249542, 101257269, AGAL.
  Stachyose => D-Gal alpha 1->6D-Gal alpha 1->6D-Glucose. Stachyose + H2O <=> D-Gal alpha 1->6D-Gal alpha 1->6D-Glucose + D-Fructose (R03635, EC 3.2.1.26). Catalysed by beta-fructofuranosidase: 101251238, 101258714, 101259900, 101264195, 101268695, Wiv-1, LIN7, AI, LIN8, lin5, lin9.
  D-Gal alpha 1->6D-Gal alpha 1->6D-Glucose => Melibiose + D-Galactose. D-Gal alpha 1->6D-Gal alpha 1->6D-Glucose + H2O <=> D-Galactose + Melibiose (R05549, EC 3.2.1.22). Catalysed by alpha-galactosidase: 101249542, 101257269, AGAL.
  D-Glucose 1-phosphate <=> UDP-glucose. UTP + D-Glucose 1-phosphate <=> Diphosphate + UDP-glucose (R00289, EC 2.7.7.64, 2.7.7.9). Catalysed by UTP--glucose-1-phosphate uridylyltransferase: 101248935, 101250892, 101263844; UDP-sugar pyrophosphorylase: 101247010.
  D-Glucose 1-phosphate <=> alpha-D-Glucose 6-phosphate (R00959, EC 5.4.2.2). Catalysed by phosphoglucomutase: 101267287, 101267885.
  3-beta-D-Galactosyl-sn-glycerol <=> Glycerol + D-Galactose. 3-beta-D-Galactosyl-sn-glycerol + H2O <=> D-Galactose + Glycerol (R01104, EC 3.2.1.22). Catalysed by alpha-galactosidase: 101249542, 101257269, AGAL.
  Epimelibiose <=> D-Mannose + D-Galactose. Epimelibiose + H2O <=> D-Mannose + D-Galactose (R01329, EC 3.2.1.22). Catalysed by alpha-galactosidase: 101249542, 101257269, AGAL.
  Melibiitol <=> D-Sorbitol + D-Galactose. Melibiitol + H2O <=> D-Sorbitol + D-Galactose (R02926, EC 3.2.1.22). Catalysed by alpha-galactosidase: 101249542, 101257269, AGAL.

Compounds on the reference map, across all species:
UDP-glucose; D-Glucose; UDP-alpha-D-galactose; D-Fructose 6-phosphate; Sucrose; D-Fructose; D-Glucose 1-phosphate; Glycerone phosphate; Glycerol; D-Glyceraldehyde 3-phosphate; D-Galactose; myo-Inositol; D-Mannose; Lactose; alpha-D-Glucose; alpha-D-Galactose 1-phosphate; Raffinose; D-Glyceraldehyde; alpha-D-Glucose 6-phosphate; D-Sorbitol; D-Tagatose; D-Galactonate; alpha-D-Galactose; D-Tagatose 6-phosphate; D-Galactose 6-phosphate; N-Acetyl-D-galactosamine; 2-Dehydro-3-deoxy-D-galactonate; alpha-D-Galactosyl-(1->3)-1D-myo-inositol; 2-Dehydro-3-deoxy-6-phospho-D-galactonate; Stachyose; Galactitol; D-Galactosamine; D-Galactono-1,5-lactone; D-Galactono-1,4-lactone; UDP-alpha-D-galactofuranose; D-Tagatose 1,6-bisphosphate; Lactose 6'-phosphate; Melibiitol; Epimelibiose; 3-beta-D-Galactosyl-sn-glycerol; Melibiose; D-Gal alpha 1->6D-Gal alpha 1->6D-Glucose; Galactan; Galactitol 1-phosphate; N-Acetyl-D-galactosamine 6-phosphate; D-Galactosamine 6-phosphate

Related pathways:
  Glycolysis / Gluconeogenesis; Pentose phosphate pathway; Pentose and glucuronate interconversions; Fructose and mannose metabolism; Amino sugar and nucleotide sugar metabolism
